EMBL GEMs Thalassobacillus devorans MSP14: Reactions with no subsystem
Organism: Thalassobacillus devorans MSP14
23 reactions and 20 genes.

1. Cysteine transaminase irreversible (CYSTAi), EC 2.6.1.3
   L-Glutamate + Mercaptopyruvate → 2-Oxoglutarate + L-Cysteine  (cytosol)

2. Cysteine lyase (nadph) (CYSLY3)
   L-Cysteine + H+ + NADPH → L-Alanine + Hydrogen sulfide + NADP+  (cytosol)
   Genes: WP_028784468.1

3. Biomass reaction (Growth)
   0.000215957 10-Formyltetrahydrofolate + 0.497466 L-Alanine + 0.000215957 S-Adenosyl-L-methionine + 0.286451 L-Arginine + 0.233442 L-Asparagine + 0.233442 L-Aspartate + 52.4155 ATP + 0.00504062 Calcium + 0.00504062 Chloride + 0.000557809 CoA + 9.68419e-05 Co2+ + 0.129292 CTP + 0.000686609 Cu2+ + 0.0886878 L-Cysteine + 0.0253397 DATP + 0.0261638 DCTP + 0.0261638 DGTP + 0.0253397 DTTP + 0.000215957 FAD + 0.00650293 Fe2+ + 0.00756142 Fe3+ + 0.254849 L-Glutamine + 0.254849 L-Glutamate + 0.59329 Glycine + 0.208303 GTP + 47.0666 H2O + 0.0917461 L-Histidine + 0.281354 L-Isoleucine + 0.189029 Potassium + 0.436303 L-Leucine + 0.332324 L-Lysine + 0.148832 L-Methionine + 0.00840103 Magnesium + 0.000215957 5,10-Methylenetetrahydrofolate + 0.000669178 Mn2+ + 9.68419e-05 Menaquinol 8 + 0.00177318 NAD+ + 0.000432883 NADP+ + 0.179414 L-Phenylalanine + 0.214074 L-Proline + 0.000215957 Pyridoxal 5'-phosphate + 0.000215957 Riboflavin + 0.208977 L-Serine + 0.004201 Sulfate + 0.000215957 5,6,7,8-Tetrahydrofolate + 0.000215957 Thiamine diphosphate + 0.245675 L-Threonine + 0.0550478 L-Tryptophan + 0.133541 L-Tyrosine + 0.0968419 Undecaprenyl-diphospho-N-acetylmuramoyl-(N-acetylglucosamine)-L-ala-D-glu-meso-2,6-diaminopimeloyl-D-ala-D-ala + 0.139553 UTP + 0.409798 L-Valine + 0.000330231 Zinc → 52.2462 ADP + 52.2462 H+ + 52.242 Phosphate + 0.749462 Diphosphate  (cytosol)

4. SCYSSL (SCYSSL_1)
   2 Reduced glutathione + S-Sulfo-L-cysteine ⇌ L-Cysteine + Oxidized glutathione + H+ + Sulfite  (cytosol)

5. O succinylhomoserine lyase  L cysteine (SHSL1_1)
   L-Cysteine + O-Succinyl-L-homoserine → H+ + Succinate + L Cystathionine  (cytosol)
   Genes: WP_028784856.1

6. Cystathionine g lyase (CYSTGL_1)
   H2O + L Cystathionine → 2-Oxobutanoate + L-Cysteine + Ammonium  (cytosol)
   Genes: WP_028784230.1

7. Cystathionine b lyase (CYSTL_1)
   H2O + L Cystathionine → L-Homocysteine + Ammonium + Pyruvate  (cytosol)
   Genes: WP_028784715.1

8. 3 hydroxyacyl CoA dehydratase  3 hydroxydodecanoyl CoA (ECOAH5_2)
   (S)-3-Hydroxydodecanoyl-CoA ⇌ H2O + Trans Dodec 2 enoyl CoA  (cytosol)
   Genes: WP_028782912.1 or WP_028783394.1

9. NAD(P)H-flavin oxidoreductase (FLDO), EC 1.5.1.39
   Reduced FMN + NADP+ → FMN + H+ + NADPH  (cytosol)
   Genes: WP_028782354.1 or WP_028785163.1

10. Ferredoxin : nadp reductase (FRNDPR2r_1)
   H+ + NADH + 2 NADP+ + Ferredoxin (reduced form 4:2) → NAD+ + 2 NADPH + Ferredoxin (oxidized form 4:2)  (cytosol)
   Genes: WP_028784975.1

11. Glutaredoxin reductase (GRXR), EC 1.8.4.2
   Glutaredoxin (oxidized) + 2 Reduced glutathione → Glutaredoxin (reduced) + Oxidized glutathione  (cytosol)
   Genes: WP_084315742.1

12. Glutathione peroxidase (GTHPe_1)
   Oxidized glutathione + 2 H2O ⇌ 2 Reduced glutathione + Hydrogen peroxide  (extracellular space)
   Genes: WP_028785053.1

13. 3 hydroxyacyl CoA dehydrogenase  acetoacetyl CoA (HACD1_2)
   Acetoacetyl-CoA + H+ + NADH ⇌ NAD+ + S 3 Hydroxybutyryl CoA  (cytosol)
   Genes: WP_028783613.1 or WP_028784140.1

14. 3 hydroxyacyl CoA dehydratase  3 hydroxybutanoyl CoA (ECOAH1_2)
   S 3 Hydroxybutyryl CoA ⇌ Crotonoyl-CoA + H2O  (cytosol)
   Genes: WP_028782912.1 or WP_028783394.1

15. IMP cyclohydrolase (ICH), EC 3.5.4.10
   5-Formamido-1-(5-phospho-D-ribosyl)imidazole-4-carboxamide → H2O + IMP  (cytosol)
   Genes: WP_037986395.1

16. Acetohydroxy acid isomeroreductase (KARA1i), EC 1.1.1.86
   (S)-2-Acetolactate + H+ + NADPH → (R)-2,3-Dihydroxy-3-methylbutanoate + NADP+  (cytosol)
   Genes: WP_028782590.1

17. 3-ketoacyl-CoA thiolase (KAT7), EC 2.3.1.9
   3-Oxohexadecanoyl-CoA + CoA → Acetyl-CoA + Tetradecanoyl-CoA (n-C14:0CoA)  (cytosol)

18. Hydroxymethylglutaryl CoA synthase (ir) (HMGCOASi), EC 2.3.3.10
   Acetoacetyl-CoA + Acetyl-CoA + H2O → CoA + H+ + Hydroxymethylglutaryl CoA  (cytosol)

19. Methylmalonate semialdehyde dehydrogenase (MMSAD1_1)
   CoA + NAD+ + 2R 2 Methyl 3 oxopropanoate → CO2 + NADH + Propanoyl-CoA  (cytosol)
   Genes: WP_028783868.1

20. OP4ENH3, EC 4.2.1.80
   H2O + 2-Oxopent-4-enoate → 4-Hydroxy-2-oxopentanoate  (cytosol)
   Genes: WP_037985586.1

21. HOPNTAL3, EC 4.1.3.39
   4-Hydroxy-2-oxopentanoate → Acetaldehyde + Pyruvate  (cytosol)
   Genes: WP_028782136.1

22. Phosphoglycerate kinase (PGK_1)
   3-Phospho-D-glyceroyl phosphate + ADP ⇌ 3-Phospho-D-glycerate + ATP  (cytosol)
   Genes: WP_028783683.1

23. Phosphoglycerate mutase (PGM_1), EC 5.4.2.12
   3-Phospho-D-glycerate ⇌ D-Glycerate 2-phosphate  (cytosol)
   Genes: WP_028783681.1

Genes: WP_028784468.1, WP_028784230.1, WP_028784715.1, WP_028782912.1, WP_028783394.1, WP_028782354.1, WP_028785163.1, WP_028784975.1, WP_084315742.1, WP_028785053.1, WP_028783613.1, WP_028784140.1, WP_028782136.1, WP_037986395.1, WP_028782590.1, WP_028783868.1, WP_037985586.1, WP_028783683.1, WP_028783681.1, WP_028784856.1